# Flagellar assembly - Streptomyces buecherae
KEGG pathway sby02040
Organism: Streptomyces buecherae (Prokaryotes > Bacteria > Actinomycetota > Streptomyces)
The steps and any description are KEGG's general ones. This genome's genes are matched to them by orthology.
Class: Cellular Processes > Cell motility

[Genes]
- H7H31_25135: sigma-70 family RNA polymerase sigma factor [K03086]
- H7H31_07165: RNA polymerase sigma factor [K03086]
- whiG (H7H31_07860): RNA polymerase sigma factor WhiG [K02405]
